Enterococcus faecalis L13
=========================

Carbohydrate-active enzymes of this genome, by CAZy family (locus or protein name [GenBank protein]).
Taxonomy ID: 1351
Lineage: cellular organisms; Bacteria; Bacillati; Bacillota; Bacilli; Lactobacillales; Enterococcaceae; Enterococcus
Glycoside Hydrolases (GH) in 48 proteins; GlycosylTransferases (GT) in 26 proteins; Polysaccharide Lyases (PL) in 1 proteins; Carbohydrate Esterases (CE) in 4 proteins; Auxiliary Activitys (AA) in 2 proteins; Carbohydrate-Binding Modules (CBM) in 9 proteins

GH1
  JZP77_07105 [QSO18489.1]
  JZP77_09675 [QSO18950.1]
  JZP77_08510 [QSO18749.1]
  JZP77_12405 [QSO19471.1]
  JZP77_03285 [QSO20319.1]
  JZP77_12410 [QSO19472.1]
  JZP77_12310 (GenA) [QSO19452.1]
GH2
  JZP77_02490 (EbgA) [QSO20167.1]
GH3
  JZP77_08535 [QSO18753.1]
GH4
  JZP77_07705 [QSO18601.1]
GH13
  JZP77_08010 [QSO18659.1]
  JZP77_07125 [QSO18492.1]
  JZP77_08005 [QSO18658.1]
GH18
  JZP77_02050 [QSO20081.1]
  JZP77_12230 [QSO19437.1]
GH18+GH20
  JZP77_13245 [QSO19602.1]
GH23
  JZP77_07510 [QSO18565.1]
GH25
  JZP77_04570 [QSO20565.1]
  JZP77_05000 [QSO20641.1]
GH25+CBM50+CBM50
  JZP77_05450 [QSO20723.1]
GH31+CBM32
  JZP77_06085 [QSO20841.1]
GH32
  JZP77_07120 [QSO21050.1]
GH35
  JZP77_06170 [QSO20857.1]
GH38
  JZP77_06630 [QSO20946.1]
GH63
  JZP77_13425 (YgjK) [QSO19634.1]
GH65
  JZP77_10005 [QSO19011.1]
  JZP77_00735 [QSO19837.1]
GH73
  JZP77_04150 [QSO20483.1]
  JZP77_12635 [QSO19487.1]
  JZP77_06090 [QSO20842.1]
GH73+CBM50
  JZP77_07205 [QSO18506.1]
GH73+CBM50+CBM50
  JZP77_03150 [QSO20292.1]
GH73+CBM50+CBM50+CBM50+CBM50+CBM50+CBM50
  JZP77_10705 [QSO19143.1]
GH88
  JZP77_04285 [QSO20510.1]
GH92
  JZP77_04375 [QSO20527.1]
GH94
  JZP77_08530 [QSO18752.1]
GH101
  JZP77_06195 [QSO20862.1]
GH105
  JZP77_11930 [QSO19378.1]
GH125
  JZP77_06625 [QSO20945.1]
GH126
  JZP77_10370 [QSO19080.1]
GH136
  JZP77_04315 [QSO20516.1]
GH154
  JZP77_04280 [QSO20509.1]
GH170
  JZP77_10580 [QSO19119.1]
  JZP77_07440 [QSO18552.1]
  JZP77_03825 [QSO20423.1]
GHnc
  JZP77_11645 [QSO19327.1]
GT2
  JZP77_10355 [QSO19077.1]
  JZP77_04540 [QSO20559.1]
  JZP77_01820 [QSO20043.1]
  JZP77_03690 [QSO20398.1]
  JZP77_04480 [QSO20547.1]
  JZP77_04490 [QSO20549.1]
  JZP77_04565 [QSO20564.1]
  JZP77_04610 [QSO20573.1]
  JZP77_04515 [QSO20554.1]
  JZP77_04575 [QSO20566.1]
GT2+GT2
  JZP77_04545 [QSO20560.1]
GT4
  JZP77_01920 (BgsA) [QSO20056.1]
  JZP77_01925 (BgsB) [QSO20057.1]
GT8
  JZP77_06140 [QSO20851.1]
  JZP77_06145 [QSO20852.1]
GT14
  JZP77_04590 [QSO20569.1]
GT26
  JZP77_08845 [QSO18813.1]
GT28
  JZP77_09800 (MurG) [QSO18974.1]
GT51
  JZP77_08970 [QSO18837.1]
  JZP77_06475 [QSO20916.1]
  JZP77_11265 [QSO19251.1]
GT119
  JZP77_03725 [QSO20405.1]
  JZP77_08250 [QSO18700.1]
  JZP77_03555 [QSO20372.1]
  JZP77_08245 [QSO18699.1]
GTnc
  JZP77_04485 [QSO20548.1]
CE4
  JZP77_05930 [QSO20810.1]
CE7
  JZP77_08545 [QSO18755.1]
CE9
  JZP77_08165 (NagA) [QSO18685.1]
  JZP77_01245 (NagA) [QSO19934.1]
AA10
  JZP77_12225 [QSO19436.1]
  JZP77_00370 [QSO19769.1]
CBM32+PL8
  JZP77_01300 [QSO19945.1]
CBM34+GH13
  JZP77_08015 [QSO18660.1]
CBM50
  JZP77_07385 [QSO18542.1]
  JZP77_11865 [QSO19366.1]